TCA cycle in Maioricimonas rarisocia Mal4

Genome GCF_007747795.1 (Planctomycetota); 12 of 16 orthologous groups present.

- GltA, Citrate synthase (COG0372; EC 2.3.3.16): Mal4_RS12545 (WP_145369568.1, 437 aa), Mal4_RS21895 (WP_145371276.1, 373 aa)
  oxaloacetate + acetyl-CoA + H2O = citrate + CoA + H(+)
- AcnA, Aconitase A (COG1048; EC 4.2.1.3): Mal4_RS07385 (WP_145368004.1, 918 aa)
  citrate = D-threo-isocitrate
- Icd, Isocitrate dehydrogenase (COG0538; EC 1.1.1.42): Mal4_RS12970 (WP_145369646.1, 390 aa)
  D-threo-isocitrate + NADP(+) = 2-oxoglutarate + CO2 + NADPH
- LeuB, Isocitrate dehydrogenase (COG0473; EC 1.1.1.42): Mal4_RS05695 (WP_145367495.1, 344 aa), Mal4_RS16385 (WP_231746552.1, 354 aa), Mal4_RS18880 (WP_145370722.1, 364 aa)
  D-threo-isocitrate + NADP(+) = 2-oxoglutarate + CO2 + NADPH
- SucA, 2-oxoglutarate dehydrogenase complex, dehydrogenase (E1) component (COG0567; EC 1.2.4.2): Mal4_RS13005 (WP_197444371.1, 942 aa)
  N(6)-[(R)-lipoyl]-L-lysyl-[protein] + 2-oxoglutarate + H(+) = N(6)-[(R)-S(8)-succinyldihydrolipoyl]-L-lysyl-[protein] + CO2
- SucD, Succinyl-CoA synthetase, alpha subunit (COG0074; EC 6.2.1.5): Mal4_RS04200 (WP_145367224.1, 301 aa)
  succinate + ATP + CoA = succinyl-CoA + ADP + phosphate
- SucC, Succinyl-CoA synthetase, beta subunit (COG0045; EC 6.2.1.5): Mal4_RS04205 (WP_145367225.1, 395 aa)
  succinate + ATP + CoA = succinyl-CoA + ADP + phosphate
- SdhA, Succinate dehydrogenase, flavoprotein subunit (COG1053; EC 1.3.5.1): Mal4_RS20635 (WP_145371038.1, 643 aa)
  a quinone + succinate = fumarate + a quinol
- SdhB/FrdB, Succinate dehydrogenase, Fe-S protein subunit (COG0479; EC 1.3.5.1): Mal4_RS20630 (WP_145371037.1, 257 aa)
  a quinone + succinate = fumarate + a quinol
- FumC, Fumarase hydratase, class II (COG0114; EC 4.2.1.2): Mal4_RS04610 (WP_145367302.1, 474 aa)
  (S)-malate = fumarate + H2O
- Mdh, Malate dehydrogenase (COG0039; EC 1.1.1.37): Mal4_RS12460 (WP_145369555.1, 330 aa), Mal4_RS18220 (WP_145370596.1, 309 aa)
  (S)-malate + NAD(+) = oxaloacetate + NADH + H(+)
- AllD, Malate dehydrogenase (COG2055; EC 1.1.1.37): Mal4_RS10575 (WP_197444303.1, 349 aa), Mal4_RS24935 (WP_145372042.1, 360 aa)
  (S)-malate + NAD(+) = oxaloacetate + NADH + H(+)
Not found in this genome: AcnB (COG1049), IcdM (COG2838), TtdA (COG1951), FumA (COG1838)
